A KEGG organism pathway
Organism: Fenollaria massiliensis (Prokaryotes > Bacteria > Clostridia > Fenollaria)
Genes are placed on KEGG's reference pathway by orthology. The organism may not use every step.
Only part of this genome's gene assignments is listed here.

Reaction sequence 1
1. Tetrahydrofolate <=> 5,10-Methylenetetrahydrofolate. 5,10-Methylenetetrahydrofolate + Glycine + H2O <=> Tetrahydrofolate + L-Serine (R00945, EC 2.1.2.1). Catalysed by glycine hydroxymethyltransferase: M1R53_02950.
2. 5,10-Methylenetetrahydrofolate <=> 5,10-Methenyltetrahydrofolate. 5,10-Methylenetetrahydrofolate + NADP+ <=> 5,10-Methenyltetrahydrofolate + NADPH (R01220, EC 1.5.1.5). Catalysed by methylenetetrahydrofolate dehydrogenase (NADP+) / methenyltetrahydrofolate cyclohydrolase: M1R53_05075.
3. 5,10-Methenyltetrahydrofolate <=> 10-Formyltetrahydrofolate. 5,10-Methenyltetrahydrofolate + H2O <=> 10-Formyltetrahydrofolate + H+ (R01655, EC 3.5.4.9). Catalysed by methylenetetrahydrofolate dehydrogenase (NADP+) / methenyltetrahydrofolate cyclohydrolase: M1R53_05075; methenyltetrahydrofolate cyclohydrolase: M1R53_07500.
4. 10-Formyltetrahydrofolate <=> Tetrahydrofolate. Tetrahydrofolate + Formate + ATP <=> ADP + Orthophosphate + 10-Formyltetrahydrofolate (R00943, EC 6.3.4.3). Catalysed by formate--tetrahydrofolate ligase: M1R53_03425.

Further reactions
L-Methionine => S-Adenosyl-L-methionine. Orthophosphate + Diphosphate + S-Adenosyl-L-methionine <=> ATP + L-Methionine + H2O (R00177, EC 2.5.1.6). Catalysed by S-adenosylmethionine synthetase: metK (M1R53_06545).
Tetrahydrofolate <=> 5,10-Methylenetetrahydrofolate. [Protein]-S8-aminomethyldihydrolipoyllysine + Tetrahydrofolate <=> Dihydrolipoylprotein + 5,10-Methylenetetrahydrofolate + Ammonia (R04125, EC 2.1.2.10). Catalysed by glycine cleavage system T protein (aminomethyltransferase): gcvT (M1R53_04665).
Dihydrofolate <=> Tetrahydrofolate. Tetrahydrofolate + NAD+ <=> Dihydrofolate + NADH + H+ (R00936, EC 1.5.1.3). Catalysed by dihydrofolate reductase: M1R53_02185.
Dihydrofolate <=> Tetrahydrofolate. Tetrahydrofolate + NADP+ <=> Dihydrofolate + NADPH + H+ (R00939, EC 1.5.1.3). Catalysed by dihydrofolate reductase: M1R53_02185.
5,10-Methylenetetrahydrofolate <=> Tetrahydrofolate. 5,10-Methylenetetrahydrofolate + dUMP + NADPH + H+ <=> Tetrahydrofolate + dTMP + NADP+ (R06613, EC 2.1.1.148). Catalysed by thymidylate synthase (FAD): thyX (M1R53_01540).
5,10-Methenyltetrahydrofolate => Folinic acid. Folinic acid <=> 5,10-Methenyltetrahydrofolate + H2O (R02300, EC 2.1.2.10). Catalysed by glycine cleavage system T protein (aminomethyltransferase): gcvT.
Folinic acid => 5,10-Methenyltetrahydrofolate. ATP + Folinic acid + H+ <=> ADP + Orthophosphate + 5,10-Methenyltetrahydrofolate (R02301, EC 6.3.3.2). Catalysed by glutamate formiminotransferase / 5-formyltetrahydrofolate cyclo-ligase: ftcD (M1R53_06030); 5-formyltetrahydrofolate cyclo-ligase: M1R53_04365.
5-Formiminotetrahydrofolate <=> Tetrahydrofolate. 5-Formiminotetrahydrofolate + L-Glutamate <=> Tetrahydrofolate + N-Formimino-L-glutamate (R02287, EC 2.1.2.5). Catalysed by glutamate formiminotransferase / 5-formyltetrahydrofolate cyclo-ligase: ftcD.
5,10-Methenyltetrahydrofolate => Tetrahydrofolate. 5'-Phosphoribosylglycinamide + 5,10-Methenyltetrahydrofolate + H2O <=> 5'-Phosphoribosyl-N-formylglycinamide + Tetrahydrofolate (R04326, EC 2.1.2.2). Catalysed by phosphoribosylglycinamide formyltransferase 1: purN (M1R53_03410).
Folinic acid => Tetrahydrofolate. Folinic acid + L-Glutamate <=> Tetrahydrofolate + N-Formyl-L-glutamate (R03189, EC 2.1.2.5). Catalysed by glutamate formiminotransferase / 5-formyltetrahydrofolate cyclo-ligase: ftcD.
10-Formyltetrahydrofolate <=> Tetrahydrofolate. 10-Formyltetrahydrofolate + 5'-Phosphoribosylglycinamide <=> Tetrahydrofolate + 5'-Phosphoribosyl-N-formylglycinamide (R04325, EC 2.1.2.2). Catalysed by phosphoribosylglycinamide formyltransferase 1: purN.
10-Formyltetrahydrofolate <=> Tetrahydrofolate. 10-Formyltetrahydrofolate + 1-(5'-Phosphoribosyl)-5-amino-4-imidazolecarboxamide <=> Tetrahydrofolate + 1-(5'-Phosphoribosyl)-5-formamido-4-imidazolecarboxamide (R04560, EC 2.1.2.3). Catalysed by phosphoribosylaminoimidazolecarboxamide formyltransferase / IMP cyclohydrolase: purH (M1R53_03415).
Folate => Tetrahydrofolate. Tetrahydrofolate + 2 NAD+ <=> Folate + 2 NADH + 2 H+ (R00937, EC 1.5.1.3). Catalysed by dihydrofolate reductase: M1R53_02185.
Folate => Tetrahydrofolate. Tetrahydrofolate + 2 NADP+ <=> Folate + 2 NADPH + 2 H+ (R00940, EC 1.5.1.3). Catalysed by dihydrofolate reductase: M1R53_02185.
Folate <=> Dihydrofolate. Dihydrofolate + NAD+ <=> Folate + NADH + H+ (R02235, EC 1.5.1.3). Catalysed by dihydrofolate reductase: M1R53_02185.
Folate <=> Dihydrofolate. Dihydrofolate + NADP+ <=> Folate + NADPH + H+ (R02236, EC 1.5.1.3). Catalysed by dihydrofolate reductase: M1R53_02185.

Other genes on the map
gcvPA (M1R53_04655): aminomethyl-transferring glycine dehydrogenase subunit GcvPA [K00282; EC 1.4.4.2]
gcvPB (M1R53_04650): aminomethyl-transferring glycine dehydrogenase subunit GcvPB [K00283; EC 1.4.4.2]
lpdA (M1R53_03120): dihydrolipoyl dehydrogenase [K00382; EC 1.8.1.4]
gcvH (M1R53_04660): glycine cleavage system H protein [K02437]

The pathway described above: One carbon pool by folate - Fenollaria massiliensis
KEGG pathway fms00670
Class: Metabolism > Metabolism of cofactors and vitamins

Modules complete in this genome
C1-unit interconversion, prokaryotes (M00140)
Glycine cleavage system (M00621)
